Valine, leucine and isoleucine biosynthesis - Asaia bogorensis
KEGG pathway abg00290
Organism: Asaia bogorensis (Prokaryotes > Bacteria > Alphaproteobacteria > Asaia)
Derived from the reference map by orthology, which does not show that the pathway is active here.
Class: Metabolism > Amino acid metabolism

## Valine/isoleucine biosynthesis, pyruvate => valine / 2-oxobutanoate => isoleucine (module M00019, complete in this genome)
1) Pyruvate => (S)-2-Acetolactate. (S)-2-Acetolactate + CO2 <=> 2 Pyruvate (R00226, EC 2.2.1.6). Catalysed by acetolactate synthase I/II/III large subunit: Asbog_00435; acetolactate synthase I/III small subunit: ilvH (Asbog_00436).
2) (S)-2-Acetolactate <=> 3-Hydroxy-3-methyl-2-oxobutanoic acid (R05071, EC 1.1.1.86). Catalysed by ketol-acid reductoisomerase: Asbog_00437.
3) 3-Hydroxy-3-methyl-2-oxobutanoic acid <=> (R)-2,3-Dihydroxy-3-methylbutanoate. (R)-2,3-Dihydroxy-3-methylbutanoate + NADP+ <=> 3-Hydroxy-3-methyl-2-oxobutanoic acid + NADPH + H+ (R04440, EC 1.1.1.86). Catalysed by ketol-acid reductoisomerase: Asbog_00437.
* Alternative to steps 2-3: (S)-2-Acetolactate => (R)-2,3-Dihydroxy-3-methylbutanoate. (R)-2,3-Dihydroxy-3-methylbutanoate + NADP+ <=> (S)-2-Acetolactate + NADPH + H+ (R04439, EC 1.1.1.86). Catalysed by ketol-acid reductoisomerase: Asbog_00437.
4) (R)-2,3-Dihydroxy-3-methylbutanoate => 3-Methyl-2-oxobutanoic acid. (R)-2,3-Dihydroxy-3-methylbutanoate <=> 3-Methyl-2-oxobutanoic acid + H2O (R04441, EC 4.2.1.9). Catalysed by dihydroxy-acid dehydratase: ilvD (Asbog_01202).
5) 3-Methyl-2-oxobutanoic acid => L-Valine. L-Valine + 2-Oxoglutarate <=> 3-Methyl-2-oxobutanoic acid + L-Glutamate (R01214, EC 2.6.1.42). Catalysed by branched-chain amino acid aminotransferase: Asbog_00291.
6) New starting compound: 2-Oxobutanoate => (S)-2-Aceto-2-hydroxybutanoate. Pyruvate + 2-Oxobutanoate <=> (S)-2-Aceto-2-hydroxybutanoate + CO2 (R08648, EC 2.2.1.6). Catalysed by acetolactate synthase I/II/III large subunit: Asbog_00435; acetolactate synthase I/III small subunit: ilvH.
7) (S)-2-Aceto-2-hydroxybutanoate <=> (R)-3-Hydroxy-3-methyl-2-oxopentanoate (R05069, EC 1.1.1.86). Catalysed by ketol-acid reductoisomerase: Asbog_00437.
8) (R)-3-Hydroxy-3-methyl-2-oxopentanoate <=> (R)-2,3-Dihydroxy-3-methylpentanoate. (R)-2,3-Dihydroxy-3-methylpentanoate + NADP+ <=> (R)-3-Hydroxy-3-methyl-2-oxopentanoate + NADPH + H+ (R05068, EC 1.1.1.86). Catalysed by ketol-acid reductoisomerase: Asbog_00437.
9) (R)-2,3-Dihydroxy-3-methylpentanoate => (S)-3-Methyl-2-oxopentanoic acid. (R)-2,3-Dihydroxy-3-methylpentanoate <=> (S)-3-Methyl-2-oxopentanoic acid + H2O (R05070, EC 4.2.1.9). Catalysed by dihydroxy-acid dehydratase: ilvD.
10) (S)-3-Methyl-2-oxopentanoic acid => L-Isoleucine. L-Isoleucine + 2-Oxoglutarate <=> (S)-3-Methyl-2-oxopentanoic acid + L-Glutamate (R02199, EC 2.6.1.42). Catalysed by branched-chain amino acid aminotransferase: Asbog_00291.

## Leucine biosynthesis, 2-oxoisovalerate => 2-oxoisocaproate (module M00432, complete in this genome)
1) 3-Methyl-2-oxobutanoic acid + Acetyl-CoA => alpha-Isopropylmalate. alpha-Isopropylmalate + CoA <=> Acetyl-CoA + 3-Methyl-2-oxobutanoic acid + H2O (R01213, EC 2.3.3.13). Catalysed by 2-isopropylmalate synthase: leuA (Asbog_00835).
2) alpha-Isopropylmalate <=> (2R,3S)-3-Isopropylmalate. alpha-Isopropylmalate <=> 2-Isopropylmaleate + H2O (R03968, EC 4.2.1.33). Catalysed by 3-isopropylmalate/(R)-2-methylmalate dehydratase large subunit: leuC (Asbog_00976); 3-isopropylmalate/(R)-2-methylmalate dehydratase small subunit: leuD (Asbog_00977). Then: (2R,3S)-3-Isopropylmalate <=> 2-Isopropylmaleate + H2O (R04001, EC 4.2.1.33). Catalysed by 3-isopropylmalate/(R)-2-methylmalate dehydratase large subunit: leuC; 3-isopropylmalate/(R)-2-methylmalate dehydratase small subunit: leuD.
3) (2R,3S)-3-Isopropylmalate => 4-Methyl-2-oxopentanoate. (2R,3S)-3-Isopropylmalate + NAD+ <=> (2S)-2-Isopropyl-3-oxosuccinate + NADH + H+ (R04426, EC 1.1.1.85). Catalysed by 3-isopropylmalate dehydrogenase: leuB (Asbog_00978). Then: 4-Methyl-2-oxopentanoate + CO2 <=> (2S)-2-Isopropyl-3-oxosuccinate (R01652). Non-enzymatic.

## Isoleucine biosynthesis, pyruvate => 2-oxobutanoate (module M00535, partly present)
1) Pyruvate => (R)-2-Methylmalate. Reaction R07399. No gene is listed for this step.
2) (R)-2-Methylmalate => 2-Methylmaleate. (R)-2-Methylmalate <=> 2-Methylmaleate + H2O (R03896, EC 4.2.1.35). Catalysed by 3-isopropylmalate/(R)-2-methylmalate dehydratase large subunit: leuC; 3-isopropylmalate/(R)-2-methylmalate dehydratase small subunit: leuD.
3) 2-Methylmaleate => D-erythro-3-Methylmalate. 2-Methylmaleate + H2O <=> D-erythro-3-Methylmalate (R03898, EC 4.2.1.35). Catalysed by 3-isopropylmalate/(R)-2-methylmalate dehydratase large subunit: leuC; 3-isopropylmalate/(R)-2-methylmalate dehydratase small subunit: leuD.
4) D-erythro-3-Methylmalate => 2-Oxobutanoate. 2-Oxobutanoate + CO2 + NADH + H+ <=> D-erythro-3-Methylmalate + NAD+ (R00994, EC 1.1.1.85). Catalysed by 3-isopropylmalate dehydrogenase: leuB.

## Further reactions
* L-Threonine => 2-Oxobutanoate. L-Threonine <=> 2-Oxobutanoate + Ammonia (R00996, EC 4.3.1.19). Catalysed by threonine dehydratase: Asbog_02019.
* L-Leucine <=> 4-Methyl-2-oxopentanoate. L-Leucine + 2-Oxoglutarate <=> 4-Methyl-2-oxopentanoate + L-Glutamate (R01090, EC 2.6.1.42). Catalysed by branched-chain amino acid aminotransferase: Asbog_00291.

## Compounds on the reference map, across all species
Pyruvate; Acetyl-CoA; 2-Oxobutanoate; L-Leucine; 3-Methyl-2-oxobutanoic acid; L-Valine; L-Threonine; 4-Methyl-2-oxopentanoate; L-Isoleucine; (S)-3-Methyl-2-oxopentanoic acid; 2-Methylmaleate; alpha-Isopropylmalate; (R)-2-Methylmalate; 2-Isopropylmaleate; 3-Hydroxy-3-methyl-2-oxobutanoic acid; (2S)-2-Isopropyl-3-oxosuccinate; (R)-2,3-Dihydroxy-3-methylbutanoate; (2R,3S)-3-Isopropylmalate; (S)-2-Aceto-2-hydroxybutanoate; (R)-2,3-Dihydroxy-3-methylpentanoate; (S)-2-Acetolactate; D-erythro-3-Methylmalate; (R)-3-Hydroxy-3-methyl-2-oxopentanoate

## Modules complete in this genome
* Valine/isoleucine biosynthesis, pyruvate => valine / 2-oxobutanoate => isoleucine (M00019)
* Isoleucine biosynthesis, threonine => 2-oxobutanoate => isoleucine (M00570)
* Leucine biosynthesis, 2-oxoisovalerate => 2-oxoisocaproate (M00432)

## Related pathways
* Glycine, serine and threonine metabolism; Valine, leucine and isoleucine degradation; Pyruvate metabolism
